Taurine and hypotaurine metabolism - Staphylococcus equorum
KEGG pathway seqo00430
Organism: Staphylococcus equorum (Prokaryotes > Bacteria > Bacilli > Staphylococcus)
Derived from the reference map by orthology, which does not show that the pathway is active here.
Only part of this genome's gene assignments is listed here.
Class: Metabolism > Metabolism of other amino acids

Phosphate acetyltransferase-acetate kinase pathway, acetyl-CoA => acetate (module M00579, complete in this genome)
1) Acetyl-CoA <=> Acetyl phosphate. Acetyl-CoA + Orthophosphate <=> CoA + Acetyl phosphate (R00230, EC 2.3.1.8). Catalysed by phosphate acetyltransferase: SE1039_04170.
2) Acetyl phosphate <=> Acetate. ATP + Acetate <=> ADP + Acetyl phosphate (R00315, EC 2.7.2.1). Catalysed by acetate kinase: SE1039_15320.

Further reactions
* L-Glutamate => 2-Oxoglutarate. L-Glutamate + NAD+ + H2O <=> 2-Oxoglutarate + Ammonia + NADH + H+ (R00243, EC 1.4.1.2). Catalysed by glutamate dehydrogenase: SE1039_03450, SE1039_07190.
* Taurine => 5-L-Glutamyl-taurine. (5-L-Glutamyl)-peptide + Taurine <=> Peptide + 5-L-Glutamyl-taurine (R01687, EC 2.3.2.2). Catalysed by gamma-glutamyltranspeptidase / glutathione hydrolase: SE1039_21980.
* L-Alanine <=> Pyruvate. L-Alanine + NAD+ + H2O <=> Pyruvate + Ammonia + NADH + H+ (R00396, EC 1.4.1.1). Catalysed by alanine dehydrogenase: SE1039_15290.

Modules complete in this genome
* Phosphate acetyltransferase-acetate kinase pathway, acetyl-CoA => acetate (M00579)
